Phosphatidylethanolamine biosynthesis in Coniosporium apollinis CBS 100218

Class: Phospholipid metabolism. Proteins placed by automatic annotation (unreviewed entries).

Sub-pathway: phosphatidylethanolamine from CDP-diacylglycerol
Step 1 of 2: CDP-diacylglycerol--serine O-phosphatidyltransferase (EC 2.7.8.8). Genes: W97_06061 (R7YZ43)
  a CDP-1,2-diacyl-sn-glycerol + L-serine = a 1,2-diacyl-sn-glycero-3-phospho-L-serine + CMP + H(+) [RHEA:16913]
Step 2 of 2: phosphatidylserine decarboxylase (EC 4.1.1.65). Genes: PSD1 (W97_01621, R7YKQ7), PSD2 (W97_09185, R7Z7J7)
  a 1,2-diacyl-sn-glycero-3-phospho-L-serine + H(+) = a 1,2-diacyl-sn-glycero-3-phosphoethanolamine + CO2 [RHEA:20828]

Not placed at a step:
Other members. Genes: W97_01963 (R7YLI8), W97_02106 (R7YMJ6)
